A KEGG organism pathway
Organism: Pantoea alfalfae (Prokaryotes > Bacteria > Enterobacteria > Pantoea)
Genes are placed on KEGG's reference pathway by orthology. The organism may not use every step.

Reaction sequence 1:
1) Acetyl-CoA + Oxaloacetate <=> Citrate. Citrate + CoA <=> Acetyl-CoA + H2O + Oxaloacetate (R00351, EC 2.3.3.1). Catalysed by citrate synthase: K6R05_13480.
2) Citrate <=> cis-Aconitate. Citrate <=> cis-Aconitate + H2O (R01325, EC 4.2.1.3). Catalysed by aconitate hydratase: acnA (K6R05_08855); aconitate hydratase 2 / 2-methylisocitrate dehydratase: acnB (K6R05_15410).
3) cis-Aconitate <=> Isocitrate. Isocitrate <=> cis-Aconitate + H2O (R01900, EC 4.2.1.3). Catalysed by aconitate hydratase: acnA; aconitate hydratase 2 / 2-methylisocitrate dehydratase: acnB.
4) Isocitrate => Glyoxylate. Isocitrate <=> Succinate + Glyoxylate (R00479, EC 4.1.3.1). Catalysed by isocitrate/methylisocitrate lyase: aceA (K6R05_17505).
5) Acetyl-CoA + Glyoxylate <=> (S)-Malate. (S)-Malate + CoA <=> Acetyl-CoA + H2O + Glyoxylate (R00472, EC 2.3.3.9). Catalysed by malate synthase: aceB (K6R05_17510).
6) (S)-Malate <=> Oxaloacetate. (S)-Malate + NAD+ <=> Oxaloacetate + NADH + H+ (R00342, EC 1.1.1.37). Catalysed by malate dehydrogenase: mdh (K6R05_02545).

Further reactions:
* 2-Phosphoglycolate => Glycolate. 2-Phosphoglycolate + H2O <=> Glycolate + Orthophosphate (R01334, EC 3.1.3.18). Catalysed by phosphoglycolate phosphatase: K6R05_01925.
* Hydrogen peroxide => Oxygen. 2 Hydrogen peroxide <=> Oxygen + 2 H2O (R00009, EC 1.11.1.6). Catalysed by catalase: katE (K6R05_10285).
* Glycine => L-Serine. 5,10-Methylenetetrahydrofolate + Glycine + H2O <=> Tetrahydrofolate + L-Serine (R00945, EC 2.1.2.1). Catalysed by glycine hydroxymethyltransferase: K6R05_05045.
* Hydroxypyruvate => D-Glycerate. D-Glycerate + NAD+ <=> Hydroxypyruvate + NADH + H+ (R01388, EC 1.1.1.29, 1.1.1.81). Catalysed by glycerate dehydrogenase: K6R05_21410; glyoxylate/hydroxypyruvate/2-ketogluconate reductase: ghrB (K6R05_00090); glyoxylate/hydroxypyruvate reductase: K6R05_07220, ghrA (K6R05_11220).
* Hydroxypyruvate => D-Glycerate. D-Glycerate + NADP+ <=> Hydroxypyruvate + NADPH + H+ (R01392, EC 1.1.1.79, 1.1.1.81). Catalysed by glyoxylate/hydroxypyruvate/2-ketogluconate reductase: ghrB; glyoxylate/hydroxypyruvate reductase: K6R05_07220, ghrA.
* Glycine => Ammonia. Glycine + Tetrahydrofolate + NAD+ <=> 5,10-Methylenetetrahydrofolate + Ammonia + CO2 + NADH + H+ (R01221, EC 1.4.1.27). Catalysed by glycine cleavage system P protein (glycine dehydrogenase): gcvP (K6R05_03765); dihydrolipoyl dehydrogenase: lpdA (K6R05_15435); glycine cleavage system T protein (aminomethyltransferase): gcvT (K6R05_03755); glycine cleavage system H protein: gcvH (K6R05_03760).
* Formate <=> CO2. Formate + NAD+ <=> H+ + CO2 + NADH (R00519, EC 1.17.1.9). Catalysed by formate dehydrogenase major subunit: fdhF (K6R05_21020); formate dehydrogenase iron-sulfur subunit: fdxH (K6R05_18305); formate dehydrogenase subunit gamma: fdoI (K6R05_18310).
* Glycolaldehyde <=> Glycolate. Glycolaldehyde + NAD+ + H2O <=> Glycolate + NADH + H+ (R01333, EC 1.2.1.21). Catalysed by lactaldehyde dehydrogenase / glycolaldehyde dehydrogenase: aldA (K6R05_09280).
* Glycolate <=> Glyoxylate. Glycolate + NADP+ <=> Glyoxylate + NADPH + H+ (R00465, EC 1.1.1.79). Catalysed by glyoxylate/hydroxypyruvate/2-ketogluconate reductase: ghrB; glyoxylate/hydroxypyruvate reductase: K6R05_07220, ghrA.
* Glycolate <=> Glyoxylate. Glycolate + NAD+ <=> Glyoxylate + NADH + H+ (R00717, EC 1.1.1.29). Catalysed by glycerate dehydrogenase: K6R05_21410.
* L-Glutamate => L-Glutamine. ATP + L-Glutamate + Ammonia <=> ADP + Orthophosphate + L-Glutamine (R00253, EC 6.3.1.2). Catalysed by glutamine synthetase: glnA (K6R05_00455).
* Hydroxypyruvate <=> 2-Hydroxy-3-oxopropanoate (R01394, EC 5.3.1.22). Catalysed by hydroxypyruvate isomerase: K6R05_19315, K6R05_20495.
* D-Glycerate <=> 2-Hydroxy-3-oxopropanoate. D-Glycerate + NAD+ <=> 2-Hydroxy-3-oxopropanoate + NADH + H+ (R01745, EC 1.1.1.60). Catalysed by 2-hydroxy-3-oxopropionate reductase: garR (K6R05_04120).
* D-Glycerate <=> 2-Hydroxy-3-oxopropanoate. D-Glycerate + NADP+ <=> 2-Hydroxy-3-oxopropanoate + NADPH + H+ (R01747, EC 1.1.1.60). Catalysed by 2-hydroxy-3-oxopropionate reductase: garR.
* D-Glycerate => 2-Phospho-D-glycerate. D-Glycerate + ATP <=> 2-Phospho-D-glycerate + ADP (R08572, EC 2.7.1.165). Catalysed by glycerate 2-kinase: K6R05_04125.
* Acetate => Acetyl-CoA. ATP + Acetate + CoA <=> AMP + Diphosphate + Acetyl-CoA (R00235, EC 6.2.1.1). Catalysed by acetyl-CoA synthetase: acs (K6R05_17210).
* 4-Hydroxy-2-oxoglutarate <=> Pyruvate + Glyoxylate (R00470, EC 4.1.3.42). Catalysed by 2-dehydro-3-deoxyphosphogluconate aldolase / (4S)-4-hydroxy-2-oxoglutarate aldolase: K6R05_08155.
* N-Formylderivatives => Formate. N-Formyl-L-glutamate + H2O <=> Formate + L-Glutamate (R00525, EC 3.5.1.68). Catalysed by N-formylglutamate deformylase: hutG (K6R05_12955).
* N-Formylderivatives => Formate. 10-Formyltetrahydrofolate + H2O <=> Formate + Tetrahydrofolate (R00944, EC 3.5.1.10). Catalysed by formyltetrahydrofolate deformylase: purU (K6R05_08615).
* Ethylene glycol <=> Glycolaldehyde. Ethylene glycol + NAD+ <=> Glycolaldehyde + NADH + H+ (R01781, EC 1.1.1.77). Catalysed by lactaldehyde reductase: fucO (K6R05_21380).
* meso-Tartaric acid <=> 2-Hydroxy-3-oxosuccinate. meso-Tartaric acid + NAD+ <=> 2-Hydroxy-3-oxosuccinate + NADH + H+ (R02545, EC 1.1.1.93). Catalysed by tartrate dehydrogenase/decarboxylase / D-malate dehydrogenase: K6R05_17005.
* (R,R)-Tartaric acid <=> 2-Hydroxy-3-oxosuccinate. (R,R)-Tartaric acid + NAD+ <=> 2-Hydroxy-3-oxosuccinate + NADH + H+ (R06180, EC 1.1.1.93). Catalysed by tartrate dehydrogenase/decarboxylase / D-malate dehydrogenase: K6R05_17005.

Compounds on the reference map, across all species:
Oxygen; CO2; Ammonia; Pyruvate; Acetyl-CoA; L-Glutamate; 2-Oxoglutarate; Hydrogen peroxide; Acetate; Oxaloacetate; Glycine; Succinate; Glyoxylate; Formate; L-Glutamine; L-Serine; Succinyl-CoA; Propanoyl-CoA; Glycerone phosphate; Butanoyl-CoA; (S)-Malate; Citrate; Glycolate; Hydroxypyruvate; 3-Phospho-D-glycerate; Oxalate; D-Glycerate; Glycolaldehyde; Isocitrate; Oxalyl-CoA; Acetoacetyl-CoA; cis-Aconitate; meso-Tartaric acid; 2-Phospho-D-glycerate; (S)-Methylmalonyl-CoA; Formyl-CoA; Crotonoyl-CoA; Pentanoyl-CoA; (R,R)-Tartaric acid; Dihydroxyfumarate; 2-Phosphoglycolate; 4-Hydroxy-2-oxoglutarate; 2-Hydroxy-3-oxopropanoate; D-Ribulose 1,5-bisphosphate; (R)-Methylmalonyl-CoA; Ethylene glycol; Mesaconate; 3-Ethylmalate; 3-Oxalomalate; 3-Propylmalate; Formyl phosphate; 2-Hydroxy-3-oxoadipate; 2-Hydroxy-3-oxosuccinate; trans-2,3-Epoxysuccinate; (R)-3-Hydroxybutanoyl-CoA; L-threo-3-Methylaspartate; L-Malyl-CoA; L-erythro-3-Methylmalyl-CoA; 2-Methylfumaryl-CoA; N-Formylderivatives; (2S)-Ethylmalonyl-CoA; (2S)-Methylsuccinyl-CoA; (2R)-Ethylmalonyl-CoA; D-Ribulose 1-phosphate

The pathway described above: Glyoxylate and dicarboxylate metabolism - Pantoea alfalfae
KEGG pathway palf00630
Class: Metabolism > Carbohydrate metabolism

Modules complete in this genome:
* Glyoxylate cycle (M00012)
* Glycine cleavage system (M00621)

Related pathways:
* Glycolysis / Gluconeogenesis; Citrate cycle (TCA cycle); Pentose phosphate pathway; Ascorbate and aldarate metabolism; Fatty acid degradation; Purine metabolism; Alanine, aspartate and glutamate metabolism; Glycine, serine and threonine metabolism; Pyruvate metabolism; Carbon fixation by Calvin cycle; Vitamin B6 metabolism; Nitrogen metabolism
